A KEGG organism pathway
Organism: Clavibacter nebraskensis (Prokaryotes > Bacteria > Actinomycetota > Clavibacter)
The steps and any description are KEGG's general ones. This genome's genes are matched to them by orthology.

## Genes
dnaK (CMN_00065): molecular chaperone DnaK [K04043]
groEL (CMN_02430): 60 kDa chaperonin [K04077; EC 5.6.1.7]

This pathway is Integrated stress response (ISR) signaling pathway - Clavibacter nebraskensis.
KEGG pathway cmc04156
Class: Cellular Processes > Cell growth and death
